Triacylglycerol biosynthesis in Mycobacterium parascrofulaceum ATCC BAA-614

Class: Glycerolipid metabolism. Proteins placed by automatic annotation (unreviewed entries).

Member: diacylglycerol O-acyltransferase (EC 2.3.1.20). Genes: HMPREF0591_0686 (D5P3E2), HMPREF0591_0762 (D5P3L8), HMPREF0591_1991 (D5P747), HMPREF0591_2335 (D5P841), atfA (HMPREF0591_2706, D5P9E8), atfA2 (HMPREF0591_2887, D5P9P3), HMPREF0591_3287 (D5PAU3), HMPREF0591_4207 (D5PDG3), HMPREF0591_4421 (D5PE27), HMPREF0591_5473 (D5PH29), HMPREF0591_5591 (D5PHE7), HMPREF0591_5724 (D5PHT0), HMPREF0591_5883 (D5PI89), HMPREF0591_5885 (D5PI91)
  an acyl-CoA + a 1,2-diacyl-sn-glycerol = a triacyl-sn-glycerol + CoA [RHEA:10868]
Other members. Genes: HMPREF0591_4085 (D5PD41)
